Organism: Calamus simplicifolius
Source: MapMan bin assignment (PLAZA 5.0)

Genes assigned to this bin (2):
- CALSI_Maker00000009
- CALSI_Maker00043809

MapMan bin: Cell wall organisation > hemicellulose > arabinogalactan > biosynthesis > beta-1,3-arabinofuranosyltransferase (RAY)
Identifier: 21.2.5.1.4
Parent bin: Cell wall organisation > hemicellulose > arabinogalactan > biosynthesis
